5-methoxycarbonylmethyl-2-thiouridine-tRNA biosynthesis in Zonotrichia albicollis

Class: tRNA modification. Proteins placed by automatic annotation (unreviewed entries).

Other members. Genes: URM1 (A0A8D2M2F2), ENSZALG00000002054.1 (A0A8D2M3J7), ELP2 (A0A8D2M515), ELP1 (A0A8D2M8F1), ELP6 (A0A8D2MMS8)
